Glycolysis / Gluconeogenesis in Moorea producens PAL 8 15 08 1
Subsystem of EMBL GEMs Moorea producens PAL 8 15 08 1, a genome-scale metabolic model of Moorea producens PAL 8 15 08 1. It holds 24 reactions and 35 genes.
The model file names no subsystems; reactions are grouped by the subsystem or pathway that their identifiers have in BiGG, VMH, KEGG or MetaCyc, so a group may be only a fragment of its pathway.

- Ethanol + NADP+ ⇌ Acetaldehyde + H+ + NADPH in the cytosol. Alcohol dehydrogenase (ethanol, NADP) (EC 1.1.1.1, 1.1.1.184, 1.1.1.2), encoded by WP_070391325.1.
- D-Glycerate 2-phosphate ⇌ H2O + Phosphoenolpyruvate in the cytosol. Enolase (EC 4.2.1.11), encoded by WP_070393646.1.
- ADP + H+ + Phosphoenolpyruvate → ATP + Pyruvate in the cytosol. Pyruvate kinase (EC 2.7.1.40), encoded by WP_070394073.1 or WP_070395353.1.
- L-Lactate + NAD+ ⇌ H+ + NADH + Pyruvate in the cytosol. L-lactate dehydrogenase (EC 1.1.1.27), no gene assigned.
- CoA + NAD+ + Pyruvate → Acetyl-CoA + CO2 + NADH in the cytosol. Pyruvate dehydrogenase (EC 2.3.1.12), encoded by WP_070391456.1 and WP_070394014.1 and WP_070394271.1.
- ATP + H2O + Pyruvate → AMP + 2 H+ + Phosphoenolpyruvate + Phosphate in the cytosol. Phosphoenolpyruvate synthase (EC 2.7.9.2), encoded by WP_070390600.1 or WP_070395646.1 or WP_070395902.1 or WP_070396832.1.
- D-Glucose 1-phosphate + H2O → D-Glucose + Phosphate in the periplasm. Glucose-1-phosphatase (EC 3.1.3.10), encoded by WP_070393438.1.
- Beta D glucose 6 phosphate ⇌ D-Fructose 6-phosphate in the cytosol. Glucose 6 phosphate isomerase (EC 5.3.1.9), encoded by WP_070391722.1.
- D-Fructose 6-phosphate ⇌ Dihydroxyacetone + Glyceraldehyde 3-phosphate in the cytosol. Fructose 6-phosphate aldolase (EC 4.1.2), encoded by WP_070392433.1.
- D-Fructose 1,6-bisphosphate ⇌ Dihydroxyacetone phosphate + Glyceraldehyde 3-phosphate in the cytosol. Fructose-bisphosphate aldolase (EC 4.1.2.13), encoded by WP_070390956.1 or WP_070392508.1.
- Dihydroxyacetone phosphate ⇌ Glyceraldehyde 3-phosphate in the cytosol. Triose-phosphate isomerase (EC 5.3.1.1), encoded by WP_070394343.1.
- Glyceraldehyde 3-phosphate + NAD+ + Phosphate ⇌ 3-Phospho-D-glyceroyl phosphate + H+ + NADH in the cytosol. Glyceraldehyde-3-phosphate dehydrogenase (EC 1.2.1.59), encoded by WP_070395190.1.
- 3-Phospho-D-glyceroyl phosphate + H+ + NADPH → Glyceraldehyde 3-phosphate + NADP+ + Phosphate in the cytosol. Glyceraldehyde-3-phosphate dehydrogenase (NAD(P)+) (phosphorylating) (EC 1.2.1.59), encoded by WP_070396528.1.
- 3-Phospho-D-glycerate + ATP ⇌ 3-Phospho-D-glyceroyl phosphate + ADP in the cytosol. Phosphoglycerate kinase (EC 2.7.2.3), encoded by WP_070395284.1.
- ATP + D-Fructose 6-phosphate → ADP + D-Fructose 1,6-bisphosphate + H+ in the cytosol. Phosphofructokinase (EC 2.7.1.11), encoded by WP_070394884.1.
- D-Fructose 1,6-bisphosphate + H2O → D-Fructose 6-phosphate + Phosphate in the cytosol. Fructose-bisphosphatase (EC 3.1.3.11), encoded by WP_070391435.1 or WP_070391638.1 or WP_070394883.1.
- D-Glucose 6-phosphate ⇌ D-Fructose 6-phosphate in the cytosol. Glucose-6-phosphate isomerase (EC 5.3.1.9), encoded by WP_070391722.1.
- ATP + D-Glucose → ADP + D-Glucose 6-phosphate + H+ in the cytosol. Hexokinase (D-glucose:ATP) (EC 2.7.1.2), encoded by WP_070390867.1 or WP_070397030.1.
- D-Glycerate 2-phosphate ⇌ 3-Phospho-D-glycerate in the cytosol. Phosphoglycerate mutase (EC 5.4.2.12), encoded by WP_070393397.1 or WP_070395101.1 or WP_070395363.1.
- Glycogen → Branching glycogen in the cytosol. 1,4-alpha-glucan branching enzyme (glycogen -> bglycogen) (EC 2.4.1.18), encoded by WP_070395618.1.
- Branching glycogen + Phosphate → D-Glucose 1-phosphate in the cytosol. Glycogen phosphorylase (EC 2.4.1.1), encoded by WP_070396229.1.
- ATP + D-Glucose 1-phosphate + H+ → ADPglucose + Diphosphate in the cytosol. Glucose-1-phosphate adenylyltransferase (EC 2.7.7.27), encoded by WP_070393438.1 or WP_070394264.1.
- ADPglucose → ADP + Glycogen + H+ in the cytosol. Glycogen synthase (ADPGlc) (EC 2.4.1.21), encoded by WP_070392023.1 or WP_070393700.1.
- Glycogen + Phosphate → D-Glucose 1-phosphate in the cytosol. Glycogen phosphorylase, encoded by WP_070395618.1 or WP_070396229.1 or WP_083305242.1.